Prostaglandin synthesis and regulation
Danio rerio pathway, WikiPathways WP98
This pathway was inferred from Homo sapiens pathway WP98.gpml (WP98_r138847) with a 87.0% conversion rate.
Classified as: prostaglandin biosynthetic pathway; classic metabolic pathway; prostaglandin metabolic pathway

A prostaglandin is any member of a group of lipid compounds that are derived enzymatically from fatty acids and have important functions in the animal body. Every prostaglandin contains 20 carbon atoms, including a 5-carbon ring. They are mediators and have a variety of strong physiological effects, such as regulating the contraction and relaxation of smooth muscle tissue.[1] Prostaglandins are not hormones, but autocrine or paracrine, which are locally acting messenger molecules. They differ from hormones in that they are not produced at a discrete site but in many places throughout the human body. Also, their target cells are present in the immediate vicinity of the site of their secretion (of which there are many).
The prostaglandins, together with the thromboxanes and prostacyclins, form the prostanoid class of fatty acid derivatives, a subclass of eicosanoids.
Adapted from Gross, G et al. 2000, Society for Gynecologic Investigation; 7:88-95.

Description adapted from Wikipedia.

Proteins on this pathway have targeted assays available via the CPTAC Assay Portal.

How the pathway is wired (the order is not curated; it follows the arrows of the diagram):
1. edn1 leads to (EDNRB, ednraa)
2. (EDNRB, ednraa) leads to pla2g4ab (dashed line)
3. Cell Membrane Phospholipids leads to Arachidonic Acid (catalysed by pla2g4ab; inhibited by (anxa5b, anxa13l, anxa4, anxa3a, anxa1c, anxa6, anxa2a), SCGB1A1)
4. Arachidonic Acid + Cortisol leads to Prostaglandin H2 (promoted by (ptgs2a, ptgs1))
5. Prostaglandin H2 leads to PGI2 (promoted by (ptgis, ptgdsb.1, tbxas1, HPGDS, ptges, akr1b1.2, akr1a1a, cbr1))
6. Prostaglandin H2 leads to TXA2 (promoted by (ptgis, ptgdsb.1, tbxas1, HPGDS, ptges, akr1b1.2, akr1a1a, cbr1))
7. Prostaglandin H2 leads to PGE2 (promoted by (ptgis, ptgdsb.1, tbxas1, HPGDS, ptges, akr1b1.2, akr1a1a, cbr1))
8. Prostaglandin H2 leads to PGF2a (promoted by (ptgis, ptgdsb.1, tbxas1, HPGDS, ptges, akr1b1.2, akr1a1a, cbr1))
9. Prostaglandin H2 leads to PGD2 (promoted by (ptgis, ptgdsb.1, tbxas1, HPGDS, ptges, akr1b1.2, akr1a1a, cbr1))
10. PGI2 leads to Inactive Metabolites (promoted by hpgd)
11. TXA2 leads to Inactive Metabolites (promoted by hpgd)
12. PGE2 leads to HSD11B1 (dashed line)
13. PGE2 leads to Inactive Metabolites (promoted by hpgd)
14. HSD11B1 leads to Cortisol
15. PGF2a + Calcium leads to HSD11B1 (dashed line)
16. PGF2a leads to Inactive Metabolites (promoted by hpgd)
17. s100t leads to (anxa5b, anxa13l, anxa4, anxa3a, anxa1c, anxa6, anxa2a)
18. (anxa5b, anxa13l, anxa4, anxa3a, anxa1c, anxa6, anxa2a) leads to prolactin release (dashed line)
19. (anxa5b, anxa13l, anxa4, anxa3a, anxa1c, anxa6, anxa2a) leads to s100t
20. prolactin release leads to prl
21. s100t leads to prolactin release
22. PGD2 leads to PTGDR
23. PGE2 leads to ptger1a
24. PGE2 leads to ptger2b
25. PGE2 leads to ptger3
26. PGE2 leads to ptger4b
27. (ptger4b, ptgfr, ptger2b, ptger1a, PTGDR, ptgir, ptger3, tbxa2r) leads to [Gq signaling pathway]
28. (mitfb, PPARG, ppargc1a, ppargc1b, sox9b) leads to (ptgis, ptgdsb.1, tbxas1, HPGDS, ptges, akr1b1.2, akr1a1a, cbr1)
29. PGF2a leads to ptgfr
30. CU984600.1 (ptgfrna) inhibits ptgfr
31. PGI2 leads to ptgir
32. TXA2 leads to tbxa2r
33. cyp11a1 (cyp11a1.1) leads to Progesterone
34. Progesterone leads to hpgd
35. Progesterone is converted to 20-dihydroprogesterone (catalysed by akr1a1a)
36. Cortisol inhibits hpgd (dashed line)
37. Cortisol leads to Cortisone + hsd11b2
38. Cortisone leads to Cortisol (promoted by HSD11B1)

Also drawn, without a connecting line: abcc4

Members (38): cyp11a1.1, anxa5b, ptger4b, s100t, ptgfr, ptgis, ptger2b, ptger1a, hpgd, ptgs2a, prl, anxa13l, pla2g4ab, anxa4, ptgdsb.1, edn1, anxa3a, anxa1c, ptgir, hsd11b2, ptgs1, anxa6, ednraa, tbxas1, ptger3, anxa2a, abcc4, mitfb, ptges, pparg, ppargc1a, ppargc1b, sox9b, akr1b1.2, akr1a1a, cbr1, tbxa2r, ptgfrna

Compounds: Cortisone (CHEBI:16962), PGF2a (HMDB0001139), Calcium (HMDB0000464), Arachidonic Acid (CAS 506-32-1), Cortisol (Wikidata Q190875), PGE2 (HMDB0003175), PGI2 (HMDB0001335), Cell Membrane Phospholipids (CHEBI:16247), TXA2 (HMDB0001452), Prostaglandin H2 (CAS 745-65-3), Progesterone (CAS 57-83-0), PGD2 (KEGG Compound C00696), 20-dihydroprogesterone (CHEBI:36728)

Linked pathways: Gq signaling pathway
Diagram labels: Cytoplasm; PG Synthases; Regulation of PG synthases
Notes on components:
- s100t: PMID: 12962548 relationship with Annexin 2
- SCGB1A1: PMID: 7615804, PMID: 3292559
- edn1: PMID: 1474344
Literature for components:
- abcc4: PMID 12835412
- HPGDS: PMID 11672424
- mitfb: PMID 15375155
- PPARG: PMID 23568971
- ppargc1a: PMID 23568971
- ppargc1b: PMID 23568971
- sox9b: PMID 17277314
- akr1b1.2: PMID 20943776
- akr1a1a: PMID 9792917
- akr1a1a: PMID 22014308
- akr1a1a: PMID 18508192
- CU984600.1 (ptgfrna): PMID 11087758
References:
- Bogacka I et al. (2013) In vitro effect of peroxisome proliferator activated receptor (PPAR) ligands on prostaglandin E2 synthesis and secretion by porcine endometrium during the estrous cycle and early pregnancy. J Physiol Pharmacol. PMID 23568971
- Morii E et al. (2004) MITF is necessary for generation of prostaglandin D2 in mouse mast cells. J Biol Chem. PMID 15375155
- Stipp CS et al. (2001) FPRP, a major, highly stoichiometric, highly specific CD81- and CD9-associated protein. J Biol Chem. PMID 11087758
- Seo KS et al. (2011) Expression of aldo-keto reductase family 1 member C1 (AKR1C1) gene in porcine ovary and uterine endometrium during the estrous cycle and pregnancy. Reprod Biol Endocrinol. PMID 22014308
- Wang S et al. (2008) AKR1C2 and AKR1C3 mediated prostaglandin D2 metabolism augments the PI3K/Akt proliferative signaling pathway in human prostate cancer cells. Mol Cell Endocrinol. PMID 18508192
- Reid G et al. (2003) The human multidrug resistance protein MRP4 functions as a prostaglandin efflux transporter and is inhibited by nonsteroidal antiinflammatory drugs. Proc Natl Acad Sci U S A. PMID 12835412
- Matsuura K et al. (1998) Identification of a principal mRNA species for human 3alpha-hydroxysteroid dehydrogenase isoform (AKR1C3) that exhibits high prostaglandin D2 11-ketoreductase activity. J Biochem. PMID 9792917
- Gross G et al. (2000) Gene knockout mice in the study of parturition. J Soc Gynecol Investig. PMID 10785607
- Bresson E et al. (2011) The human aldose reductase AKR1B1 qualifies as the primary prostaglandin F synthase in the endometrium. J Clin Endocrinol Metab. PMID 20943776
- Jowsey IR et al. (2001) Mammalian class Sigma glutathione S-transferases: catalytic properties and tissue-specific expression of human and rat GSH-dependent prostaglandin D2 synthases. Biochem J. PMID 11672424
- Wilhelm D et al. (2007) SOX9 regulates prostaglandin D synthase gene transcription in vivo to ensure testis development. J Biol Chem. PMID 17277314